Pathway: Lysine biosynthesis - Lysobacter antibioticus ATCC 29479
KEGG pathway laq00300
Organism: Lysobacter antibioticus ATCC 29479 (Prokaryotes > Bacteria > other Gammaproteobacteria > Lysobacter)
Derived from the reference map by orthology, which does not show that the pathway is active here.
Class: Metabolism > Amino acid metabolism

Lysine biosynthesis, succinyl-DAP pathway, aspartate => lysine (module M00016, complete in this genome)
1. L-Aspartate => 4-Phospho-L-aspartate. ATP + L-Aspartate <=> ADP + 4-Phospho-L-aspartate (R00480, EC 2.7.2.4). Catalysed by bifunctional aspartokinase / homoserine dehydrogenase 1: GLA29479_3459; bifunctional diaminopimelate decarboxylase / aspartate kinase: GLA29479_625.
2. 4-Phospho-L-aspartate => L-Aspartate 4-semialdehyde. L-Aspartate 4-semialdehyde + Orthophosphate + NADP+ <=> 4-Phospho-L-aspartate + NADPH + H+ (R02291, EC 1.2.1.11). Catalysed by aspartate-semialdehyde dehydrogenase: asd (GLA29479_186).
3. L-Aspartate 4-semialdehyde => (2S,4S)-4-Hydroxy-2,3,4,5-tetrahydrodipicolinate. L-Aspartate 4-semialdehyde + Pyruvate <=> (2S,4S)-4-Hydroxy-2,3,4,5-tetrahydrodipicolinate + H2O (R10147, EC 4.3.3.7). Catalysed by 4-hydroxy-tetrahydrodipicolinate synthase: dapA (GLA29479_1450).
4. (2S,4S)-4-Hydroxy-2,3,4,5-tetrahydrodipicolinate => 2,3,4,5-Tetrahydrodipicolinate. 2,3,4,5-Tetrahydrodipicolinate + NAD+ + H2O <=> (2S,4S)-4-Hydroxy-2,3,4,5-tetrahydrodipicolinate + NADH + H+ (R04198, EC 1.17.1.8). Catalysed by 4-hydroxy-tetrahydrodipicolinate reductase: dapB (GLA29479_1770). Alternatively: 2,3,4,5-Tetrahydrodipicolinate + NADP+ + H2O <=> (2S,4S)-4-Hydroxy-2,3,4,5-tetrahydrodipicolinate + NADPH + H+ (R04199, EC 1.17.1.8). Catalysed by 4-hydroxy-tetrahydrodipicolinate reductase: dapB.
5. 2,3,4,5-Tetrahydrodipicolinate => N-Succinyl-2-L-amino-6-oxoheptanedioate. Succinyl-CoA + 2,3,4,5-Tetrahydrodipicolinate + H2O <=> CoA + N-Succinyl-2-L-amino-6-oxoheptanedioate (R04365, EC 2.3.1.117). Catalysed by 2,3,4,5-tetrahydropyridine-2,6-dicarboxylate N-succinyltransferase: dapD (GLA29479_1577).
6. N-Succinyl-2-L-amino-6-oxoheptanedioate <=> N-Succinyl-LL-2,6-diaminoheptanedioate. N-Succinyl-LL-2,6-diaminoheptanedioate + 2-Oxoglutarate <=> N-Succinyl-2-L-amino-6-oxoheptanedioate + L-Glutamate (R04475, EC 2.6.1.17). Catalysed by acetylornithine/N-succinyldiaminopimelate aminotransferase: argD (GLA29479_3426).
7. N-Succinyl-LL-2,6-diaminoheptanedioate => LL-2,6-Diaminoheptanedioate. N-Succinyl-LL-2,6-diaminoheptanedioate + H2O <=> Succinate + LL-2,6-Diaminoheptanedioate (R02734, EC 3.5.1.18). Catalysed by succinyl-diaminopimelate desuccinylase: dapE (GLA29479_1574).
8. LL-2,6-Diaminoheptanedioate <=> meso-2,6-Diaminoheptanedioate (R02735, EC 5.1.1.7). Catalysed by diaminopimelate epimerase: dapF (GLA29479_4924).
9. meso-2,6-Diaminoheptanedioate => L-Lysine. meso-2,6-Diaminoheptanedioate <=> L-Lysine + CO2 (R00451, EC 4.1.1.20). Catalysed by bifunctional diaminopimelate decarboxylase / aspartate kinase: GLA29479_625.

Further reactions
  meso-2,6-Diaminoheptanedioate => UDP-N-acetylmuramoyl-L-alanyl-gamma-D-glutamyl-meso-2,6-diaminopimelate. ATP + UDP-N-acetylmuramoyl-L-alanyl-D-glutamate + meso-2,6-Diaminoheptanedioate <=> ADP + Orthophosphate + UDP-N-acetylmuramoyl-L-alanyl-gamma-D-glutamyl-meso-2,6-diaminopimelate (R02788, EC 6.3.2.13). Catalysed by UDP-N-acetylmuramoyl-L-alanyl-D-glutamate--2,6-diaminopimelate ligase: murE (GLA29479_2036).
  UDP-N-acetylmuramoyl-L-alanyl-gamma-D-glutamyl-meso-2,6-diaminopimelate => UDP-N-acetylmuramoyl-L-alanyl-D-glutamyl-6-carboxy-L-lysyl-D-alanyl-D-alanine. ATP + UDP-N-acetylmuramoyl-L-alanyl-gamma-D-glutamyl-meso-2,6-diaminopimelate + D-Alanyl-D-alanine <=> ADP + Orthophosphate + UDP-N-acetylmuramoyl-L-alanyl-D-glutamyl-6-carboxy-L-lysyl-D-alanyl-D-alanine (R04617, EC 6.3.2.10). Catalysed by UDP-N-acetylmuramoyl-tripeptide--D-alanyl-D-alanine ligase: murF (GLA29479_2035).
  L-Homoserine <=> L-Aspartate 4-semialdehyde. L-Homoserine + NAD+ <=> L-Aspartate 4-semialdehyde + NADH + H+ (R01773, EC 1.1.1.3). Catalysed by homoserine dehydrogenase: GLA29479_1713, GLA29479_770; bifunctional aspartokinase / homoserine dehydrogenase 1: GLA29479_3459.
  L-Homoserine <=> L-Aspartate 4-semialdehyde. L-Homoserine + NADP+ <=> L-Aspartate 4-semialdehyde + NADPH + H+ (R01775, EC 1.1.1.3). Catalysed by homoserine dehydrogenase: GLA29479_1713, GLA29479_770; bifunctional aspartokinase / homoserine dehydrogenase 1: GLA29479_3459.

Modules complete in this genome
  Lysine biosynthesis, succinyl-DAP pathway, aspartate => lysine (M00016)
